A KEGG organism pathway
Organism: Planctomyces sp. SH-PL62 (Prokaryotes > Bacteria > Planctomycetota > Planctomyces)
The steps and any description are KEGG's general ones. This genome's genes are matched to them by orthology.

## Reaction sequence 1
Step 1: UDP-glucose => UDP-glucuronate. UDP-glucose + H2O + 2 NAD+ <=> UDP-glucuronate + 2 NADH + 2 H+ (R00286, EC 1.1.1.22). Catalysed by UDPglucose 6-dehydrogenase: tuaD (VT85_00300).
Step 2: UDP-glucuronate <=> UDP-D-galacturonate (R01385, EC 5.1.3.6). Catalysed by UDP-glucuronate 4-epimerase: VT85_15520.

## Further reactions
L-Gulonate <=> L-Gulono-1,4-lactone. L-Gulono-1,4-lactone + H2O <=> L-Gulonate (R02933, EC 3.1.1.17). Catalysed by gluconolactonase: gnl_1 (VT85_14620), gnl_2 (VT85_19970), gnl_3 (VT85_23330).
L-Xylulose 5-phosphate => L-Ribulose 5-phosphate. L-Ribulose 5-phosphate <=> L-Xylulose 5-phosphate (R03244, EC 5.1.3.22). Catalysed by L-ribulose-5-phosphate 3-epimerase: asbF_1 (VT85_05555).
D-Glucuronolactone <=> D-Glucarate. D-Glucuronolactone + NAD+ + 2 H2O <=> D-Glucarate + NADH + H+ (R02957, EC 1.2.1.3). Catalysed by aldehyde dehydrogenase (NAD+): gbsA (VT85_12500).
2,5-Dioxopentanoate <=> 2-Oxoglutarate. 2,5-Dioxopentanoate + NADP+ + H2O <=> 2-Oxoglutarate + NADPH + H+ (R00264, EC 1.2.1.3). Catalysed by aldehyde dehydrogenase (NAD+): gbsA.
2-Dehydro-3-deoxy-D-xylonate <=> 2,5-Dioxopentanoate. 2-Dehydro-3-deoxy-D-xylonate <=> 2,5-Dioxopentanoate + H2O (R09186, EC 4.2.1.141). Catalysed by 2-dehydro-3-deoxy-D-arabinonate dehydratase: VT85_19355.

The pathway described above: Ascorbate and aldarate metabolism - Planctomyces sp. SH-PL62
KEGG pathway plh00053
Class: Metabolism > Carbohydrate metabolism

## Modules complete in this genome
UDP-GlcA/GalA biosynthesis, UDP-Glc => UDP-GlcA => UDP-GalA (M00999)
